L-pipecolate biosynthesis

Organism: Zea mays P39
Source: MaizeGDB_E2P2_P39 E2P2 pathway table (computationally predicted pathway/genome database)

Steps:
1. L-lysine + 2-oxoglutarate <=> 6-amino-2-oxohexanoate + L-glutamate (EC 2.6.1.-; RXN66-565)
   no enzyme is linked to this step in the database
2. 6-amino-2-oxohexanoate <=> H+ + 1-piperideine-2-carboxylate + H2O (RXN-8172; spontaneous)
3. 1-piperideine-2-carboxylate + NAD(P)H + 2 H+ => L-pipecolate + NAD(P)+ (EC 1.5.1.1; RXN-8166)
   enzyme: 1-piperideine-2-carboxylate/1-pyrroline-2-carboxylate reductase [NAD(P)H], encoded by Zm00040ab023110
4. L-pipecolate + dioxygen + NADH => N-hydroxy-L-pipecolate + H2O + NAD+ (EC 1.14.13.M77; RXN-21030)
   no enzyme is linked to this step in the database

Genes (1): Zm00040ab023110

Identifier: PWY-7861
Pathway class: Secondary Metabolite Biosynthesis
Expected taxonomic range: Viridiplantae
Expected taxonomic range: Viridiplantae
References: PMID 27758894, 23221596, 14729919

Summary (from the reference record of this pathway):
Systemic acquired resistance (SAR) is an immune response induced in the distal parts of plants following defense activation in local tissue. Following local infection, mobile signals (that are still unidentified) are generated and transported to other parts of the plant, leading to activation of long-lasting protection against a broad spectrum of microbial pathogens. Salicylic acid is required for both SAR and local defense responses, but is unlikely to function as the mobile signal. L-pipecolate is known to be a critical regulator of inducible plant immunity, but is also unlikely to be the mobile signal [PMID 23221596]. Among the genes that have been found to play important roles in plant defense responses are ALD1, SARD4, and FMO1. While it has been konwn for some time that ALD1 encodes an aminotransferase that acts on L-lysine [PMID 14729919], it was shown only in 2016 that its product, 6-amino-2-oxohexanoate, is converted to 1-piperideine-2-carboxylate, which serves as the substrate for the product of the SARD4 gene, producing L-pipecolate [PMID 27758894]. FMO1 encodes a monooxygenase that is required for both local resistance and systemic acquired resistance (SAR) [PMID 16531493, 16856982, 16778014], but the mechanism by which it regulates plant immunity is still unknown. However, it is likely that FMO1 is involved in the synthesis of a defense signal molecule that is derived from L-pipecolate [PMID 27758894].
